L-lysine biosynthesis via DAP pathway in Mycobacterium parascrofulaceum ATCC BAA-614

Class: Amino-acid biosynthesis. Proteins placed by automatic annotation (unreviewed entries).

Sub-pathway: (S)-tetrahydrodipicolinate from L-aspartate
Step 1 of 4: aspartate kinase (EC 2.7.2.4). Genes: lysC (HMPREF0591_2662, D5P918)
  L-aspartate + ATP = 4-phospho-L-aspartate + ADP [RHEA:23776]
Step 2 of 4: aspartate-semialdehyde dehydrogenase (EC 1.2.1.11). Genes: asd (HMPREF0591_2661, D5P917)
  L-aspartate 4-semialdehyde + phosphate + NADP(+) = 4-phospho-L-aspartate + NADPH + H(+) [RHEA:24284]
Step 3 of 4: 4-hydroxy-tetrahydrodipicolinate synthase (EC 4.3.3.7). Genes: dapA (HMPREF0591_6335, D5PJJ1)
  L-aspartate 4-semialdehyde + pyruvate = (2S,4S)-4-hydroxy-2,3,4,5-tetrahydrodipicolinate + H2O + H(+) [RHEA:34171]
Step 4 of 4: 4-hydroxy-tetrahydrodipicolinate reductase (EC 1.17.1.8). Genes: dapB (HMPREF0591_6312, D5PJG8)
  (S)-2,3,4,5-tetrahydrodipicolinate + NADP(+) + H2O = (2S,4S)-4-hydroxy-2,3,4,5-tetrahydrodipicolinate + NADPH + H(+) [RHEA:35331]
  (S)-2,3,4,5-tetrahydrodipicolinate + NAD(+) + H2O = (2S,4S)-4-hydroxy-2,3,4,5-tetrahydrodipicolinate + NADH + H(+) [RHEA:35323]

Sub-pathway: LL-2,6-diaminopimelate from (S)-tetrahydrodipicolinate (succinylase route)
Step 1 of 3: 2,3,4,5-tetrahydropyridine-2,6-dicarboxylate N-succinyltransferase (EC 2.3.1.117). Genes: dapD (HMPREF0591_5147, D5PG53)
  (S)-2,3,4,5-tetrahydrodipicolinate + succinyl-CoA + H2O = (S)-2-succinylamino-6-oxoheptanedioate + CoA [RHEA:17325]

Sub-pathway: DL-2,6-diaminopimelate from LL-2,6-diaminopimelate
Step 1 of 1: diaminopimelate epimerase (EC 5.1.1.7). Genes: dapF (HMPREF0591_6360, D5PJL6)
  (2S,6S)-2,6-diaminopimelate = meso-2,6-diaminopimelate [RHEA:15393]

Sub-pathway: L-lysine from DL-2,6-diaminopimelate
Step 1 of 1: diaminopimelate decarboxylase (EC 4.1.1.20). Genes: lysA (HMPREF0591_5268, D5PGH4)
  meso-2,6-diaminopimelate + H(+) = L-lysine + CO2 [RHEA:15101]
